One subsystem of 2817476.3 (emmamglass/ProbioticsAndWomensHealth), a genome-scale metabolic model of Bacillus sanguinis: 13 reactions and 21 genes.
The model file names no subsystems; reactions are grouped by the subsystem or pathway that their identifiers have in BiGG, VMH, KEGG or MetaCyc, so a group may be only a fragment of its pathway.
Gene identifiers with a prefix, such as bca:BCE_3145, appear to be sequence matches in KEGG and can belong to other species.

1. RXN-2962, EC 1.-.-.-, 1.1.1.284
   S-(Hydroxymethyl)glutathione + NAD ⇌ S-Formylglutathione + NADH + H+  (cytosol)
   Genes: bca:BCE_3145 or bcr:BCAH187_C0241

2. S-FORMYLGLUTATHIONE-HYDROLASE-RXN, EC 3.1.2.12
   H2O + S-Formylglutathione ⇌ GSH + Formate + H+  (cytosol)
   Genes: this:HZT40_21350 or bcr:BCAH187_C0242 or rga:RGR602_CH02032

3. rxn07849, EC 1.2.99.5
   Formylmethanofuran + H2O ⇌ Methanofuran + Formate  (cytosol)
   Genes: harc:HARCEL1_00445 or mhi:Mhar_0798

4. Fructose-Bisphosphate Aldolase, Putative, EC 4.1.2.13
   Glycerone-phosphate + Glyceraldehyde3-phosphate ⇌ D-fructose-1,6-bisphosphate  (cytosol)
   Genes: bcg:BCG9842_B5494 or dov:DSCO28_33870

5. Phosphofructokinase, EC 2.7.1.11
   ATP + D-fructose-6-phosphate ⇌ D-fructose-1,6-bisphosphate + ADP + H+  (cytosol)
   Genes: ban:BA_4844

6. Fructose-1,6-Bisphosphatase, Putative / D-Fructose-1,6-Bisphosphate 1-Phosphohydrolase, Putative / Fbpase, Putative, EC 3.1.3.11
   H2O + D-fructose-1,6-bisphosphate ⇌ Phosphate + D-fructose-6-phosphate  (cytosol)
   Genes: ban:BA_5576 or bca:BCE_5099

7. (2S)-Lactyl-2-Diphospho-5'-Guanosine:7,8-Didemethyl-8-Hydroxy-5-Deazariboflavin Lactylphosphotransferase, EC 2.7.8.28
   7,8-didemethyl-8-hydroxy-5-deazariboflavin + lactyl-(2)-diphospho-(5')-guanosine → 10-[(2S,3S,4R)-5-{[(1S)-1-carboxylatoethyl phosphonato]oxy}-2,3,4-trihydroxypentyl]-8-hydroxy- 2,4-dioxo-2H,3H,4H,10H-pyrimido[4,5-b]quinolin-3-ide + H+ + GMP  (cytosol)
   Genes: ttr:Tter_1864

8. L-glutamate:coenzyme F420-0 ligase (GDP-forming), EC 6.3.2.31
   10-[(2S,3S,4R)-5-{[(1S)-1-carboxylatoethyl phosphonato]oxy}-2,3,4-trihydroxypentyl]-8-hydroxy- 2,4-dioxo-2H,3H,4H,10H-pyrimido[4,5-b]quinolin-3-ide + L-Glutamate + GTP → Coenzyme F420-1 + Phosphate + GDP + H+  (cytosol)
   Genes: rrd:RradSPS_0882 or svu:B1H20_12300

9. L-glutamate:coenzyme F420-1 ligase (GDP-forming), EC 6.3.2.34
   Coenzyme F420-1 + L-Glutamate + GTP → Coenzyme F420 + Phosphate + GDP + H+  (cytosol)
   Genes: rrd:RradSPS_0882 or svu:B1H20_12300

10. 5,10-Methylenetetrahydromethanopterin:coenzyme-F420 oxidoreductase, EC 1.5.98.2, 1.5.99.11
   Reduced coenzyme F420 + 5,10-Methylenetetrahydromethanopterin ⇌ 5-Methyl-H4MPT + H+ + Coenzyme F420  (cytosol)
   Genes: nan:AArc1_0293

11. Methylamine:L-glutamate N-methyltransferase, EC 2.1.1.21
   L-Glutamate + Methanamine ⇌ N-Methyl-L-glutamate + NH3  (cytosol)
   Genes: gah:GAH_01669

12. 5,10-methylenetetrahydromethanopterin:glycine hydroxymethyltransferase, EC 2.1.2.-, 2.1.2.1
   H4MPT + L-Serine ⇌ 5,10-Methylenetetrahydromethanopterin + H2O + Glycine  (cytosol)
   Genes: bwd:CT694_28575 or rgl:CS053_14505

13. Coenzyme B:coenzyme M:methanophenazine oxidoreductase, EC 1.8.98.1
   CoM-S-S-CoB + Dihydromethanophenazine ⇌ HTP + Methanophenazine + CoM  (cytosol)
   Genes: mmh:Mmah_0921 or pom:MED152_03265

Genes: rrd:RradSPS_0882, svu:B1H20_12300, bca:BCE_3145, bcr:BCAH187_C0241, this:HZT40_21350, bcr:BCAH187_C0242, rga:RGR602_CH02032, ban:BA_4844, ban:BA_5576, bca:BCE_5099, bcg:BCG9842_B5494, dov:DSCO28_33870, ttr:Tter_1864, gah:GAH_01669, harc:HARCEL1_00445, mhi:Mhar_0798, bwd:CT694_28575, rgl:CS053_14505, nan:AArc1_0293, mmh:Mmah_0921, pom:MED152_03265

Subsystem: Methane metabolism